Organism: Hyaloperonospora arabidopsidis Emoy2. Proteins placed by automatic annotation (unreviewed entries).

Sub-pathway: 2-oxobutanoate from L-threonine
Step 1 of 1: threonine ammonia-lyase (EC 4.3.1.19). Genes: HpaG804709 (M4BEJ1), HpaG814033 (M4C4L5)
  L-threonine = 2-oxobutanoate + NH4(+) [RHEA:22108]

Sub-pathway: L-isoleucine from 2-oxobutanoate
Step 1 of 4: acetolactate synthase (EC 2.2.1.6). Genes: HpaG807970 (M4BNI2)
  2 pyruvate + H(+) = (2S)-2-acetolactate + CO2 [RHEA:25249]
Step 3 of 4: dihydroxy-acid dehydratase (EC 4.2.1.9). Genes: HpaG810711 (M4BW10)
  (2R)-2,3-dihydroxy-3-methylbutanoate = 3-methyl-2-oxobutanoate + H2O [RHEA:24809]
  (2R,3R)-2,3-dihydroxy-3-methylpentanoate = (S)-3-methyl-2-oxopentanoate + H2O [RHEA:27694]
Step 3 of 4: dihydroxy-acid dehydratase (EC 4.2.1.9). Genes: HpaG810712 (M4BW11)
  (2R,3R)-2,3-dihydroxy-3-methylpentanoate = (S)-3-methyl-2-oxopentanoate + H2O [RHEA:27694]
  (2R)-2,3-dihydroxy-3-methylbutanoate = 3-methyl-2-oxobutanoate + H2O [RHEA:24809]

Not placed at a step:
Other members. Genes: HpaG802083 (M4B731), HpaG809833 (M4BTP8)

Pathway: L-isoleucine biosynthesis (amino-acid biosynthesis) in Hyaloperonospora arabidopsidis Emoy2.
